EMBL GEMs Pseudonocardia oroxyli CGMCC 4 3143: Citric Acid Cycle
Organism: Pseudonocardia oroxyli CGMCC 4 3143
9 reactions and 14 genes.
The model file names no subsystems; reactions are grouped by the subsystem or pathway that their identifiers have in BiGG, VMH, KEGG or MetaCyc, so a group may be only a fragment of its pathway.

1. Oxoglutarate dehydrogenase (dihydrolipoamide S-succinyltransferase) (AKGDb), EC 2.3.1.61
   CoA + S Succinyldihydrolipoamide -> Succinyl-CoA + Dihydrolipoamide  (cytosol)
   Genes: WP_093089109.1

2. Succinyl-CoA synthetase (ADP-forming) (SUCOAS), EC 6.2.1.5
   ATP + CoA + Succinate <-> ADP + Phosphate + Succinyl-CoA  (cytosol)
   Genes: WP_093077198.1 and WP_093077201.1

3. Fumarase (FUM), EC 4.2.1.2
   Fumarate + H2O <-> L-Malate  (cytosol)
   Genes: WP_093083714.1 or WP_093089139.1

4. Malate dehydrogenase (MDH), EC 1.1.1.37
   L-Malate + NAD+ <-> H+ + NADH + Oxaloacetate  (cytosol)
   Genes: WP_093075495.1 or WP_093088737.1 or WP_093089187.1

5. Citrate synthase (CS), EC 2.3.3.3
   Acetyl-CoA + H2O + Oxaloacetate -> Citrate + CoA + H+  (cytosol)
   Genes: WP_093084607.1 or WP_093084614.1

6. Aconitase (ACONT), EC 4.2.1.3
   Citrate <-> Isocitrate  (cytosol)
   Genes: WP_093077769.1

7. Isocitrate dehydrogenase (NADP) (ICDHyr), EC 1.1.1.42
   Isocitrate + NADP+ <-> 2-Oxoglutarate + CO2 + NADPH  (cytosol)
   Genes: WP_093077499.1

8. 2 oxoglutarate decarboxylase (OXGDC), EC 4.1.1.71
   2-Oxoglutarate + H+ -> CO2 + Succinic semialdehyde  (cytosol)
   Genes: WP_093082251.1

9. Citrate lyase (CITL), EC 4.1.3.6
   Citrate -> Acetate + Oxaloacetate  (cytosol)
   Genes: WP_093089746.1

Genes: WP_093077769.1, WP_093089109.1, WP_093089746.1, WP_093084607.1, WP_093084614.1, WP_093083714.1, WP_093089139.1, WP_093077499.1, WP_093075495.1, WP_093088737.1, WP_093089187.1, WP_093082251.1, WP_093077198.1, WP_093077201.1